Pentose phosphate pathway in Novosphingobium lindaniclasticum LE124

Class: Carbohydrate degradation. Proteins placed by automatic annotation (unreviewed entries).

Sub-pathway: D-glyceraldehyde 3-phosphate and beta-D-fructose 6-phosphate from D-ribose 5-phosphate and D-xylulose 5-phosphate (non-oxidative stage)
Step 2 of 3: transaldolase (EC 2.2.1.2). Genes: tal (L284_13270, T0HC36)
  D-sedoheptulose 7-phosphate + D-glyceraldehyde 3-phosphate = D-erythrose 4-phosphate + beta-D-fructose 6-phosphate [RHEA:17053]

Sub-pathway: D-ribulose 5-phosphate from D-glucose 6-phosphate (oxidative stage)
Step 1 of 3: glucose-6-phosphate dehydrogenase (NADP(+)) (EC 1.1.1.49); glucose-6-phosphate dehydrogenase [NAD(P)(+)] (EC 1.1.1.363). Genes: zwf (L284_08435, T0J630)
  D-glucose 6-phosphate + NADP(+) = 6-phospho-D-glucono-1,5-lactone + NADPH + H(+) [RHEA:15841]
